Organism: Erwinia mallotivora. Proteins placed by automatic annotation (unreviewed entries).

Sub-pathway: D-glyceraldehyde 3-phosphate and glycerone phosphate from D-glucose
Step 2 of 4: glucose-6-phosphate isomerase (EC 5.3.1.9). Genes: pgi (BG55_05395, A0A014NAN8)
  alpha-D-glucose 6-phosphate = beta-D-fructose 6-phosphate [RHEA:11816]
Step 3 of 4: 6-phosphofructokinase (EC 2.7.1.11). Genes: pfkA (BG55_05790, A0A014PZH6)
  beta-D-fructose 6-phosphate + ATP = beta-D-fructose 1,6-bisphosphate + ADP + H(+) [RHEA:16109]
Step 4 of 4: fructose-bisphosphate aldolase (EC 4.1.2.13). Genes: BG55_18460 (A0A014N426)
  beta-D-fructose 1,6-bisphosphate = D-glyceraldehyde 3-phosphate + dihydroxyacetone phosphate [RHEA:14729]

Sub-pathway: D-glyceraldehyde 3-phosphate from glycerone phosphate
Step 1 of 1: triose-phosphate isomerase (EC 5.3.1.1). Genes: tpiA (BG55_05865, A0A014MEA2)
  D-glyceraldehyde 3-phosphate = dihydroxyacetone phosphate [RHEA:18585]

Sub-pathway: pyruvate from D-glyceraldehyde 3-phosphate
Step 2 of 5: phosphoglycerate kinase (EC 2.7.2.3). Genes: pgk (BG55_18465, A0A014M7S8)
  (2R)-3-phosphoglycerate + ATP = (2R)-3-phospho-glyceroyl phosphate + ADP [RHEA:14801]
Step 3 of 5: phosphoglycerate mutase (2,3-diphosphoglycerate-dependent) (EC 5.4.2.11); phosphoglycerate mutase (2,3-diphosphoglycerate-independent) (EC 5.4.2.12). Genes: gpmA (BG55_22055, A0A014LV97), gpmB (BG55_17440, A0A014M8G3)
  (2R)-2-phosphoglycerate = (2R)-3-phosphoglycerate [RHEA:15901]
Step 4 of 5: phosphopyruvate hydratase (EC 4.2.1.11). Genes: eno (BG55_14710, A0A014MA48), eno (BG55_18930, A0A014PTC0)
  (2R)-2-phosphoglycerate = phosphoenolpyruvate + H2O [RHEA:10164]
Step 5 of 5: pyruvate kinase (EC 2.7.1.40). Genes: BG55_07235 (A0A014M2R1), BG55_08240 (A0A014MCX8)
  pyruvate + ATP = phosphoenolpyruvate + ADP + H(+) [RHEA:18157]

Pathway: glycolysis (carbohydrate degradation) in Erwinia mallotivora.
